Sphingolipid metabolism in Mycena sanguinolenta

Class: Lipid metabolism. Proteins placed by automatic annotation (unreviewed entries).

Member: sphingolipid 4-desaturase (EC 1.14.19.17). Genes: MSAN_02387500 (A0A8H6X590)
  an N-acylsphinganine + 2 Fe(II)-[cytochrome b5] + O2 + 2 H(+) = an N-acylsphing-4-enine + 2 Fe(III)-[cytochrome b5] + 2 H2O [RHEA:46544]
Other members. Genes: MSAN_01147700 (A0A8H6YMQ8), MSAN_02166400 (A0A8H7CJ88), MSAN_02175700 (A0A8H7CKS6)
